Fatty acid biosynthesis in Photobacterium phosphoreum
Subsystem of Photobacterium_phosphoreum_S20_bc16__testmultiplegenomes.RAST.fbamodel (TheMEMOLab/SalmonMicrobialGenomeAtlas_SMGA), a genome-scale metabolic model of Photobacterium phosphoreum. It holds 35 reactions and 23 genes.
The model file names no subsystems; reactions are grouped by the subsystem or pathway that their identifiers have in BiGG, VMH, KEGG or MetaCyc, so a group may be only a fragment of its pathway.

1. (3R)-3-Hydroxybutanoyl-[acyl-carrier-protein] hydro-lyase (rxn05334_c0), EC 2.3.1.85, 2.3.1.86, 4.2.1.58
   (R)-3-Hydroxyoctanoyl-[acyl-carrier protein] <=> H2O + (2E)-Octenoyl-[acp]  (cytosol_0)
   Genes: Photobacterium_phosphoreum_S20_bc16__testmultiplegenomes.RAST.CDS.2379 or Photobacterium_phosphoreum_S20_bc16__testmultiplegenomes.RAST.CDS.309

2. Octanoyl acyl carrier protein malonyl CoA C acyltransferasedecarboxylating oxoacyl and enoyl reducing (rxn05325_c0), EC 1.3.1.9, 2.3.1.86
   NADH + H+ + (2E)-Octenoyl-[acp] => NAD + Octanoyl-ACP  (cytosol_0)
   Genes: Photobacterium_phosphoreum_S20_bc16__testmultiplegenomes.RAST.CDS.711

3. Octanoyl acyl carrier protein malonyl acyl carrier protein C acyltransferase decarboxylating (rxn05343_c0), EC 2.3.1.179, 2.3.1.180, 2.3.1.41
   Octanoyl-ACP + Malonyl-acyl-carrierprotein- => CO2 + 3-oxodecanoyl-acp + ACP  (cytosol_0)
   Genes: Photobacterium_phosphoreum_S20_bc16__testmultiplegenomes.RAST.CDS.2587 or (Photobacterium_phosphoreum_S20_bc16__testmultiplegenomes.RAST.CDS.4319 or Photobacterium_phosphoreum_S20_bc16__testmultiplegenomes.RAST.CDS.2780) or Photobacterium_phosphoreum_S20_bc16__testmultiplegenomes.RAST.CDS.3827 or Photobacterium_phosphoreum_S20_bc16__testmultiplegenomes.RAST.CDS.3813

4. (3R)-3-Hydroxydecanoyl-[acyl-carrier-protein]:NADP+ oxidoreductase (rxn05338_c0), EC 1.1.1.100, 2.3.1.85, 2.3.1.86
   NADP + (R)-3-Hydroxydecanoyl-[acyl-carrier protein] <=> NADPH + H+ + 3-oxodecanoyl-acp  (cytosol_0)
   Genes: Photobacterium_phosphoreum_S20_bc16__testmultiplegenomes.RAST.CDS.3829 or Photobacterium_phosphoreum_S20_bc16__testmultiplegenomes.RAST.CDS.2778

5. Acyl carrier protein acetyltransferase (rxn05458_c0)
   CoA + H+ + hexadecanoyl-acp <=> Palmitoyl-CoA + ACP  (cytosol_0)
   Genes: Photobacterium_phosphoreum_S20_bc16__testmultiplegenomes.RAST.CDS.2777

6. Malonyl CoA acyl carrier protein S malonyltransferase (rxn05465_c0), EC 2.3.1.39, 2.3.1.85, 2.3.1.86
   H+ + Malonyl-CoA + ACP <=> CoA + Malonyl-acyl-carrierprotein-  (cytosol_0)
   Genes: (Photobacterium_phosphoreum_S20_bc16__testmultiplegenomes.RAST.CDS.3816 or Photobacterium_phosphoreum_S20_bc16__testmultiplegenomes.RAST.CDS.2779 or Photobacterium_phosphoreum_S20_bc16__testmultiplegenomes.RAST.CDS.3817) or Photobacterium_phosphoreum_S20_bc16__testmultiplegenomes.RAST.CDS.2777

7. butyryl acyl carrier protein malonyl acyl carrier protein C acyltransferase decarboxylating (rxn05346_c0), EC 2.3.1.179, 2.3.1.180, 2.3.1.41
   Butyryl-ACP + Malonyl-acyl-carrierprotein- => CO2 + 3-Oxohexanoyl-[acp] + ACP  (cytosol_0)
   Genes: Photobacterium_phosphoreum_S20_bc16__testmultiplegenomes.RAST.CDS.2587 or Photobacterium_phosphoreum_S20_bc16__testmultiplegenomes.RAST.CDS.3830 or (Photobacterium_phosphoreum_S20_bc16__testmultiplegenomes.RAST.CDS.2780 or Photobacterium_phosphoreum_S20_bc16__testmultiplegenomes.RAST.CDS.4319) or Photobacterium_phosphoreum_S20_bc16__testmultiplegenomes.RAST.CDS.3827 or Photobacterium_phosphoreum_S20_bc16__testmultiplegenomes.RAST.CDS.3813

8. (3R)-3-Hydroxyhexanoyl-[acyl-carrier-protein]:NADP+ oxidoreductase (rxn05337_c0), EC 1.1.1.100, 2.3.1.85, 2.3.1.86
   NADP + D-3-Hydroxyhexanoyl-[acp] <=> NADPH + 3-Oxohexanoyl-[acp]  (cytosol_0)
   Genes: Photobacterium_phosphoreum_S20_bc16__testmultiplegenomes.RAST.CDS.3829 or Photobacterium_phosphoreum_S20_bc16__testmultiplegenomes.RAST.CDS.2778

9. acetyl-CoA:[acyl-carrier-protein] S-acetyltransferase (rxn05349_c0), EC 2.3.1.179, 2.3.1.180, 2.3.1.38
   Acetyl-CoA + ACP <=> CoA + Acetyl-ACP  (cytosol_0)
   Genes: Photobacterium_phosphoreum_S20_bc16__testmultiplegenomes.RAST.CDS.3816 or Photobacterium_phosphoreum_S20_bc16__testmultiplegenomes.RAST.CDS.2779 or Photobacterium_phosphoreum_S20_bc16__testmultiplegenomes.RAST.CDS.3817

10. Acyl acyl carrier protein malonyl acyl carrier protein C acyltransferase decarboxylating (rxn05347_c0), EC 2.3.1.179, 2.3.1.180, 2.3.1.41
   Malonyl-acyl-carrierprotein- + Acetyl-ACP => CO2 + Acetoacetyl-ACP + ACP  (cytosol_0)
   Genes: Photobacterium_phosphoreum_S20_bc16__testmultiplegenomes.RAST.CDS.2587 or Photobacterium_phosphoreum_S20_bc16__testmultiplegenomes.RAST.CDS.3830 or (Photobacterium_phosphoreum_S20_bc16__testmultiplegenomes.RAST.CDS.2780 or Photobacterium_phosphoreum_S20_bc16__testmultiplegenomes.RAST.CDS.4319) or Photobacterium_phosphoreum_S20_bc16__testmultiplegenomes.RAST.CDS.3827 or Photobacterium_phosphoreum_S20_bc16__testmultiplegenomes.RAST.CDS.3813

11. (3R)-3-Hydroxybutanoyl-[acyl-carrier protein]:NADP+ oxidoreductase (rxn05339_c0), EC 1.1.1.100, 2.3.1.85, 2.3.1.86
   NADP + (R)-3-Hydroxybutanoyl-[acyl-carrier protein] <=> NADPH + Acetoacetyl-ACP  (cytosol_0)
   Genes: Photobacterium_phosphoreum_S20_bc16__testmultiplegenomes.RAST.CDS.3829 or Photobacterium_phosphoreum_S20_bc16__testmultiplegenomes.RAST.CDS.2778

12. hexanoyl acyl carrier protein malonyl acyl carrier protein C acyltransferase decarboxylating (rxn05350_c0), EC 2.3.1.179, 2.3.1.180, 2.3.1.41
   H+ + Hexanoyl-ACP + Malonyl-acyl-carrierprotein- => CO2 + 3-oxooctanoyl-acp + ACP  (cytosol_0)
   Genes: Photobacterium_phosphoreum_S20_bc16__testmultiplegenomes.RAST.CDS.2587 or Photobacterium_phosphoreum_S20_bc16__testmultiplegenomes.RAST.CDS.3830 or (Photobacterium_phosphoreum_S20_bc16__testmultiplegenomes.RAST.CDS.4319 or Photobacterium_phosphoreum_S20_bc16__testmultiplegenomes.RAST.CDS.2780) or Photobacterium_phosphoreum_S20_bc16__testmultiplegenomes.RAST.CDS.3827 or Photobacterium_phosphoreum_S20_bc16__testmultiplegenomes.RAST.CDS.3813

13. (3R)-3-Hydroxyoctanoyl-[acyl-carrier-protein]:NADP+ oxidoreductase (rxn05341_c0), EC 1.1.1.100, 2.3.1.85, 2.3.1.86
   NADP + (R)-3-Hydroxyoctanoyl-[acyl-carrier protein] <=> NADPH + H+ + 3-oxooctanoyl-acp  (cytosol_0)
   Genes: Photobacterium_phosphoreum_S20_bc16__testmultiplegenomes.RAST.CDS.3829 or Photobacterium_phosphoreum_S20_bc16__testmultiplegenomes.RAST.CDS.2778

14. FabH (rxn08766_c0), EC 2.3.1.180
   Acetyl-CoA + Malonyl-acyl-carrierprotein- => CoA + CO2 + Acetoacetyl-ACP  (cytosol_0)
   Genes: Photobacterium_phosphoreum_S20_bc16__testmultiplegenomes.RAST.CDS.2775 or Photobacterium_phosphoreum_S20_bc16__testmultiplegenomes.RAST.CDS.2776

15. Decanoyl acyl carrier protein malonyl acyl carrier protein C acyltransferase decarboxylating (rxn05348_c0), EC 2.3.1.179, 2.3.1.180, 2.3.1.41
   Decanoyl-ACP + Malonyl-acyl-carrierprotein- => CO2 + 3-oxododecanoyl-acp + ACP  (cytosol_0)
   Genes: Photobacterium_phosphoreum_S20_bc16__testmultiplegenomes.RAST.CDS.2587 or (Photobacterium_phosphoreum_S20_bc16__testmultiplegenomes.RAST.CDS.4319 or Photobacterium_phosphoreum_S20_bc16__testmultiplegenomes.RAST.CDS.2780) or Photobacterium_phosphoreum_S20_bc16__testmultiplegenomes.RAST.CDS.3827 or Photobacterium_phosphoreum_S20_bc16__testmultiplegenomes.RAST.CDS.3813

16. (3R)-3-Hydroxydodecanoyl-[acyl-carrier-protein]:NADP+ oxidoreductase (rxn05340_c0), EC 1.1.1.100, 2.3.1.85, 2.3.1.86
   NADP + D-3-Hydroxydodecanoyl-[acp] <=> NADPH + 3-oxododecanoyl-acp  (cytosol_0)
   Genes: Photobacterium_phosphoreum_S20_bc16__testmultiplegenomes.RAST.CDS.2778

17. dodecanoyl acyl carrier protein malonyl acyl carrier protein C acyltransferase decarboxylating (rxn05345_c0), EC 2.3.1.179, 2.3.1.180, 2.3.1.41
   Dodecanoyl-ACP + Malonyl-acyl-carrierprotein- => CO2 + 3-oxotetradecanoyl-acp + ACP  (cytosol_0)
   Genes: Photobacterium_phosphoreum_S20_bc16__testmultiplegenomes.RAST.CDS.2587 or (Photobacterium_phosphoreum_S20_bc16__testmultiplegenomes.RAST.CDS.4319 or Photobacterium_phosphoreum_S20_bc16__testmultiplegenomes.RAST.CDS.2780) or Photobacterium_phosphoreum_S20_bc16__testmultiplegenomes.RAST.CDS.3827 or Photobacterium_phosphoreum_S20_bc16__testmultiplegenomes.RAST.CDS.3813

18. 3R 3 Hydroxytetradecanoyl acyl carrier protein NADP plus oxidoreductase (rxn05342_c0), EC 1.1.1.100, 2.3.1.85, 2.3.1.86
   NADP + HMA <=> NADPH + 3-oxotetradecanoyl-acp  (cytosol_0)
   Genes: Photobacterium_phosphoreum_S20_bc16__testmultiplegenomes.RAST.CDS.2778

19. Tetradecanoyl acyl carrier protein malonyl acyl carrier protein C acyltransferase decarboxylating (rxn05344_c0), EC 2.3.1.179, 2.3.1.180, 2.3.1.41
   Myristoyl-ACP + Malonyl-acyl-carrierprotein- => CO2 + 3-oxohexadecanoyl-acp + ACP  (cytosol_0)
   Genes: Photobacterium_phosphoreum_S20_bc16__testmultiplegenomes.RAST.CDS.2587 or Photobacterium_phosphoreum_S20_bc16__testmultiplegenomes.RAST.CDS.3830 or (Photobacterium_phosphoreum_S20_bc16__testmultiplegenomes.RAST.CDS.4319 or Photobacterium_phosphoreum_S20_bc16__testmultiplegenomes.RAST.CDS.2780) or Photobacterium_phosphoreum_S20_bc16__testmultiplegenomes.RAST.CDS.3827 or Photobacterium_phosphoreum_S20_bc16__testmultiplegenomes.RAST.CDS.3813

20. (3R)-3-Hydroxypalmitoyl-[acyl-carrier-protein]:NADP+ oxidoreductase (rxn05336_c0), EC 1.1.1.100, 2.3.1.85, 2.3.1.86
   NADP + R-3-hydroxypalmitoyl-acyl-carrierprotein- <=> NADPH + 3-oxohexadecanoyl-acp  (cytosol_0)
   Genes: Photobacterium_phosphoreum_S20_bc16__testmultiplegenomes.RAST.CDS.3829 or Photobacterium_phosphoreum_S20_bc16__testmultiplegenomes.RAST.CDS.2778

21. (3R)-3-Hydroxybutanoyl-[acyl-carrier-protein] hydro-lyase (rxn05329_c0), EC 4.2.1.58
   (R)-3-Hydroxybutanoyl-[acyl-carrier protein] <=> H2O + But-2-enoyl-[acyl-carrier protein]  (cytosol_0)
   Genes: Photobacterium_phosphoreum_S20_bc16__testmultiplegenomes.RAST.CDS.2379 or Photobacterium_phosphoreum_S20_bc16__testmultiplegenomes.RAST.CDS.309

22. Butyryl acyl carrier protein malonyl CoA C acyltransferasedecarboxylating oxoacyl and enoyl reducing (rxn05322_c0), EC 1.3.1.9, 2.3.1.86
   NADH + 2 H+ + But-2-enoyl-[acyl-carrier protein] => NAD + Butyryl-ACP  (cytosol_0)
   Genes: Photobacterium_phosphoreum_S20_bc16__testmultiplegenomes.RAST.CDS.711

23. (3R)-3-Hydroxypalmitoyl-[acyl-carrier-protein] hydro-lyase (rxn05335_c0), EC 2.3.1.85, 2.3.1.86, 4.2.1.59
   HMA <=> H2O + (2E)-Tetradecenoyl-[acp]  (cytosol_0)
   Genes: Photobacterium_phosphoreum_S20_bc16__testmultiplegenomes.RAST.CDS.309

24. Tetradecanoyl acyl carrier protein malonyl CoA C acyltransferasedecarboxylating oxoacyl and enoyl reducing (rxn05323_c0), EC 1.3.1.9, 2.3.1.86
   NADH + 2 H+ + (2E)-Tetradecenoyl-[acp] => NAD + Myristoyl-ACP  (cytosol_0)
   Genes: Photobacterium_phosphoreum_S20_bc16__testmultiplegenomes.RAST.CDS.711

25. (3R)-3-Hydroxybutanoyl-[acyl-carrier-protein] hydro-lyase (rxn05330_c0), EC 2.3.1.85, 2.3.1.86, 4.2.1.58
   D-3-Hydroxyhexanoyl-[acp] <=> H2O + (2E)-Hexenoyl-[acp]  (cytosol_0)
   Genes: Photobacterium_phosphoreum_S20_bc16__testmultiplegenomes.RAST.CDS.2379 or Photobacterium_phosphoreum_S20_bc16__testmultiplegenomes.RAST.CDS.309

26. Hexanoyl acyl carrier protein malonyl CoA C acyltransferasedecarboxylating oxoacyl and enoyl reducing (rxn05326_c0), EC 1.3.1.9, 2.3.1.86
   NADH + H+ + (2E)-Hexenoyl-[acp] => NAD + Hexanoyl-ACP  (cytosol_0)
   Genes: Photobacterium_phosphoreum_S20_bc16__testmultiplegenomes.RAST.CDS.711

27. Palmitate:CoA ligase (AMP-forming) (rxn00947_c0), EC 6.2.1.3
   ATP + CoA + Palmitate => PPi + AMP + H+ + Palmitoyl-CoA  (cytosol_0)
   Genes: Photobacterium_phosphoreum_S20_bc16__testmultiplegenomes.RAST.CDS.1462 or Photobacterium_phosphoreum_S20_bc16__testmultiplegenomes.RAST.CDS.3756 or Photobacterium_phosphoreum_S20_bc16__testmultiplegenomes.RAST.CDS.858 or Photobacterium_phosphoreum_S20_bc16__testmultiplegenomes.RAST.CDS.860

28. (3R)-3-Hydroxybutanoyl-[acyl-carrier-protein] hydro-lyase (rxn05331_c0), EC 2.3.1.85, 2.3.1.86, 4.2.1.58
   D-3-Hydroxydodecanoyl-[acp] <=> H2O + (2E)-Dodecenoyl-[acp]  (cytosol_0)
   Genes: Photobacterium_phosphoreum_S20_bc16__testmultiplegenomes.RAST.CDS.2379 or Photobacterium_phosphoreum_S20_bc16__testmultiplegenomes.RAST.CDS.309

29. Dodecanoyl acyl carrier protein malonyl CoA C acyltransferasedecarboxylating oxoacyl and enoyl reducing (rxn05324_c0), EC 1.3.1.9, 2.3.1.86
   NADH + 2 H+ + (2E)-Dodecenoyl-[acp] => NAD + Dodecanoyl-ACP  (cytosol_0)
   Genes: Photobacterium_phosphoreum_S20_bc16__testmultiplegenomes.RAST.CDS.711

30. Acetyl-CoA:carbon-dioxide ligase (ADP-forming) (rxn00533_c0), EC 6.4.1.2
   ATP + Acetyl-CoA + H2CO3 => ADP + Phosphate + H+ + Malonyl-CoA  (cytosol_0)
   Genes: Photobacterium_phosphoreum_S20_bc16__testmultiplegenomes.RAST.CDS.2384 or Photobacterium_phosphoreum_S20_bc16__testmultiplegenomes.RAST.CDS.2595

31. (3R)-3-Hydroxypalmitoyl-[acyl-carrier-protein] hydro-lyase (rxn05332_c0), EC 2.3.1.85, 2.3.1.86, 4.2.1.61
   R-3-hydroxypalmitoyl-acyl-carrierprotein- <=> H2O + (2E)-Hexadecenoyl-[acp]  (cytosol_0)
   Genes: Photobacterium_phosphoreum_S20_bc16__testmultiplegenomes.RAST.CDS.2379 or Photobacterium_phosphoreum_S20_bc16__testmultiplegenomes.RAST.CDS.309

32. Hexadecanoyl acyl carrier protein malonyl CoA C acyltransferasedecarboxylating oxoacyl and enoyl reducing (rxn05328_c0), EC 1.3.1.9, 2.3.1.86
   NADH + H+ + (2E)-Hexadecenoyl-[acp] => NAD + hexadecanoyl-acp  (cytosol_0)
   Genes: Photobacterium_phosphoreum_S20_bc16__testmultiplegenomes.RAST.CDS.711

33. (3R)-3-Hydroxybutanoyl-[acyl-carrier-protein] hydro-lyase (rxn05333_c0), EC 2.3.1.85, 2.3.1.86, 4.2.1.58
   (R)-3-Hydroxydecanoyl-[acyl-carrier protein] <=> H2O + H+ + (2E)-Decenoyl-[acp]  (cytosol_0)
   Genes: Photobacterium_phosphoreum_S20_bc16__testmultiplegenomes.RAST.CDS.309

34. Decanoyl acyl carrier protein malonyl CoA C acyltransferasedecarboxylating oxoacyl and enoyl reducing (rxn05327_c0), EC 1.3.1.9, 2.3.1.86
   NADH + 2 H+ + (2E)-Decenoyl-[acp] => NAD + Decanoyl-ACP  (cytosol_0)
   Genes: Photobacterium_phosphoreum_S20_bc16__testmultiplegenomes.RAST.CDS.711

35. decenoyl-[acyl-carrier-protein] delta2-trans-delta3-cis-isomerase (rxn07455_c0), EC 5.3.3.14
   (2E)-Decenoyl-[acp] <=> cis-3-Decenoyl-[acyl-carrier protein]  (cytosol_0)
   Genes: Photobacterium_phosphoreum_S20_bc16__testmultiplegenomes.RAST.CDS.309 or Photobacterium_phosphoreum_S20_bc16__testmultiplegenomes.RAST.CDS.309